MapMan bin: RNA biosynthesis > transcriptional regulation > GRF-GIF transcription factor complex > cofactor component GIF
Species: Brassica napus
Database: MapMan bin assignment (PLAZA 5.0)
Identifier: 15.5.50.2
Parent bin: RNA biosynthesis > transcriptional regulation > GRF-GIF transcription factor complex

Genes assigned to this bin (10):
C05p00780, C09p05340, C07p40240, A09p68940, A06p37990, A10p00750, C08p53530, C02p57670, A09p04940, A02p38330
